A KEGG organism pathway
Organism: Acetobacterium woodii (Prokaryotes > Bacteria > Clostridia > Acetobacterium)
Derived from the reference map by orthology, which does not show that the pathway is active here.

## Genes
  nth (Awo_c21960): endonuclease III [K10773; EC 3.2.2.-, 4.2.99.18]
  ung (Awo_c28800): uracil-DNA glycosylase Ung [K03648; EC 3.2.2.27]
  mutY (Awo_c06360): A/G-specific adenine glycosylase MutY [K03575; EC 3.2.2.31]
  fpg (Awo_c31660): formamidopyrimidine-DNA glycosylase Fpg [K10563; EC 3.2.2.23, 4.2.99.18]
  xth (Awo_c08490): exodeoxyribonuclease III [K01142; EC 3.1.11.2]
  nfo (Awo_c08380): apurinic endonuclease Apn1 [K01151; EC 3.1.21.2]
  recJ (Awo_c21810): single-stranded-DNA-specific exonuclease RecJ [K07462; EC 3.1.-.-]
  ligA (Awo_c02970): NAD-dependent DNA ligase LigA [K01972; EC 6.5.1.2]

Name of this pathway: Base excision repair - Acetobacterium woodii
KEGG pathway awo03410
Class: Genetic Information Processing > Replication and repair

Base excision repair (BER) is the predominant DNA damage repair pathway for the processing of small base lesions, derived from oxidation and alkylation damages. BER is normally defined as DNA repair initiated by lesion-specific DNA glycosylases and completed by either of the two sub-pathways: short-patch BER where only one nucleotide is replaced and long-patch BER where 2-13 nucleotides are replaced. Each sub-pathway of BER relies on the formation of protein complexes that assemble at the site of the DNA lesion and facilitate repair in a coordinated fashion. This process of complex formation appears to provide an increase in specificity and efficiency to the BER pathway, thereby facilitating the maintenance of genome integrity by preventing the accumulation of highly toxic repair intermediates.
